Organism: Sesamum indicum. Proteins placed by automatic annotation (unreviewed entries).

Sub-pathway: L-cysteine from L-serine
Step 1 of 2: serine O-acetyltransferase (EC 2.3.1.30). Genes: LOC105173601 (A0A6I9UHK6), LOC105162018 (A0A8M8V069)
  L-serine + acetyl-CoA = O-acetyl-L-serine + CoA [RHEA:24560]

Not placed at a step:
Other members. Genes: LOC105175246 (A0A6I9U8X4), LOC105176611 (A0A6I9U9V4), LOC105174954 (A0A6I9UM53)

Pathway: L-cysteine biosynthesis (amino-acid biosynthesis) in Sesamum indicum.
